Mycolic acid biosynthesis - Raoultibacter timonensis
KEGG pathway rts00074
Organism: Raoultibacter timonensis (Prokaryotes > Bacteria > Actinomycetota > Raoultibacter)
Derived from the reference map by orthology, which does not show that the pathway is active here.
Class: Metabolism > Lipid metabolism

Mycolic acids are alpha-alkyl, beta-hydroxy long-chain fatty acids, which are essential components of the cell walls of mycobacteria and related bacteria such as Nocardia and Rhodococcus. The structures of mycolic acids are composed of a meromycolic chain and an alpha-branch. Functional groups and carbon chain lengths vary depending on the genus, species and strain levels of bacteria. Corynebacteria also synthesize mycolic acids, called corynomycolic acids, which are shorter and less modified than mycobacterial mycolic acids. In mycobacteria, the biosynthetic pathway starts with de novo synthesis and elongation of fatty acids by FAS I and FAS II, respectively. FAS II products undergo further elongation, desaturation and modification to produce meromycolic acids, while carboxylation of very-long-chain acyl-CoA further elongated by FAS I yields carboxyacyl-CoA (alpha-branch). Mycolic beta-ketoester formed by condensation of the activated meromycolic chain and the carboxylated acyl chain, upon reduction, leads to the mature mycolate, TMM (trehalose monomycolate). Mycolyltransferase (Ag85) then catalyzes the transfer of a mycolate from TMM to the cell wall arabinogalactan and to other TMMs to form mAGP and TDM (trehalose dimycolate), respectively.

Reactions
- Malonyl-CoA + Acyl-carrier protein => Malonyl-[acyl-carrier protein]. Malonyl-CoA + Acyl-carrier protein <=> CoA + Malonyl-[acyl-carrier protein] (R01626, EC 2.3.1.39). Catalysed by [acyl-carrier-protein] S-malonyltransferase: fabD (CE91St31_20030).
- Apo-[acyl-carrier protein] => Acyl-carrier protein. CoA + Apo-[acyl-carrier protein] <=> Adenosine 3',5'-bisphosphate + Acyl-carrier protein (R01625, EC 2.7.8.7). Catalysed by holo-[acyl-carrier protein] synthase: CE91St31_10520.

Other genes on the map
- acpP_1 (CE91St31_08350): acyl carrier protein [K02078]
- acpP_2 (CE91St31_20050): acyl carrier protein [K02078]
